Organism: Daucus carota
Source: MapMan bin assignment (PLAZA 5.0)

Synthase (1):
DCAR_025322

Acyltransferase (1):
DCAR_022146

Synthase (1):
DCAR_014243

Kinase activities (27):
DCAR_001820, DCAR_003250, DCAR_003639, DCAR_005390, DCAR_007328, DCAR_007658, DCAR_011442, DCAR_013640, DCAR_013985, DCAR_014118, DCAR_014341, DCAR_014784, DCAR_015010, DCAR_016879, DCAR_016889, DCAR_018086, DCAR_020321, DCAR_020566, DCAR_022341, DCAR_023115, DCAR_023609, DCAR_024783, DCAR_025254, DCAR_026772, DCAR_029249,
DCAR_030270, DCAR_031245

Kinase activities (12):
DCAR_008247, DCAR_009542, DCAR_024795, DCAR_010531, DCAR_011167, DCAR_016326, DCAR_004285, DCAR_017527, DCAR_009967, DCAR_010529, DCAR_021389, DCAR_012833

MapMan bin: Multi-process regulation > phosphatidylinositol and inositol phosphate system > biosynthesis
Identifier: 27.5.1
Parent bin: Multi-process regulation > phosphatidylinositol and inositol phosphate system
Child terms with annotated genes: Multi-process regulation > phosphatidylinositol and inositol phosphate system > biosynthesis > phosphatidylinositol synthase (PIS) (1); Multi-process regulation > phosphatidylinositol and inositol phosphate system > biosynthesis > lyso-phosphatidylinositol acyltransferase (LPIAT) (1); Multi-process regulation > phosphatidylinositol and inositol phosphate system > biosynthesis > myo-inositol-1-phosphate synthase (MIPS) (1); Multi-process regulation > phosphatidylinositol and inositol phosphate system > biosynthesis > phosphatidylinositol kinase activities (27); Multi-process regulation > phosphatidylinositol and inositol phosphate system > biosynthesis > inositol phosphate kinase activities (12)
